# Lipid metabolism > glycerolipid biosynthesis > phosphatidylserine > base-exchange pathway

Organism: Avicennia marina
Source: MapMan bin assignment (PLAZA 5.0)

Lipid metabolism > glycerolipid biosynthesis > phosphatidylserine > base-exchange pathway > base-exchange-type phosphatidylserine synthase (3):
MSTRG.7632 MSTRG.874 MSTRG.2203

Identifier: 5.2.6.1
Parent bin: Lipid metabolism > glycerolipid biosynthesis > phosphatidylserine
Child terms with annotated genes: Lipid metabolism > glycerolipid biosynthesis > phosphatidylserine > base-exchange pathway > base-exchange-type phosphatidylserine synthase (3)
